3-chlorocatechol degradation in Caballeronia pedi

Class: Aromatic compound metabolism. Proteins placed by automatic annotation (unreviewed entries).

Other members. Genes: AWB80_00800 (A0A157ZH02), AWB80_02283 (A0A158AI70)
